# Sulfur metabolism - Pseudomonas promysalinigenes
KEGG pathway pprg00920
Organism: Pseudomonas promysalinigenes (Prokaryotes > Bacteria > other Gammaproteobacteria > Pseudomonas)
Derived from the reference map by orthology, which does not show that the pathway is active here.
Only part of this genome's gene assignments is listed here.
Class: Metabolism > Energy metabolism

[Cysteine biosynthesis, serine => cysteine (module M00021, complete in this genome)]
1) L-Serine => O-Acetyl-L-serine. L-Serine + Acetyl-CoA <=> O-Acetyl-L-serine + CoA (R00586, EC 2.3.1.30). Catalysed by serine O-acetyltransferase: HU725_010515, cysE (HU725_018770).
2) O-Acetyl-L-serine + Hydrogen sulfide => L-Cysteine. O-Acetyl-L-serine + Hydrogen sulfide <=> L-Cysteine + Acetate (R00897, EC 2.5.1.47). Catalysed by cysteine synthase: cysK (HU725_016795).

[Assimilatory sulfate reduction, sulfate => H2S (module M00176, complete in this genome)]
1) Sulfate <=> Adenylyl sulfate. ATP + Sulfate <=> Diphosphate + Adenylyl sulfate (R00529, EC 2.7.7.4). Catalysed by bifunctional enzyme CysN/CysC: cysN (HU725_004165); sulfate adenylyltransferase subunit 2: cysD (HU725_004160).
2) Adenylyl sulfate => 3'-Phosphoadenylyl sulfate. ATP + Adenylyl sulfate <=> ADP + 3'-Phosphoadenylyl sulfate (R00509, EC 2.7.1.25). Catalysed by bifunctional enzyme CysN/CysC: cysN.
3) 3'-Phosphoadenylyl sulfate => Sulfite. Reaction R02021.
4) Sulfite <=> Hydrogen sulfide. Reaction R00858 or R00859.

[Further reactions]
* 3-(Methylthio)propanoyl-CoA => 3-(Methylthio)acryloyl-CoA. 3-(Methylthio)propanoyl-CoA + Acceptor <=> 3-(Methylthio)acryloyl-CoA + Reduced acceptor (R11130, EC 1.3.99.41). Catalysed by 3-(methylsulfanyl)propanoyl-CoA dehydrogenase: HU725_001840, HU725_001850.
* 3'-Phosphoadenylyl sulfate => Adenylyl sulfate. 3'-Phosphoadenylyl sulfate + H2O <=> Adenylyl sulfate + Orthophosphate (R00508, EC 3.1.3.7). Catalysed by 3'(2'), 5'-bisphosphate nucleotidase: cysQ (HU725_001200).
* O-Succinyl-L-homoserine + Hydrogen sulfide => Succinate + L-Homocysteine. O-Succinyl-L-homoserine + Hydrogen sulfide <=> L-Homocysteine + Succinate (R01288, EC 2.5.1.-). Catalysed by O-succinylhomoserine sulfhydrylase: HU725_007195.
* Thiosulfate => Sulfite. Thiosulfate + Cyanide ion <=> Sulfite + Thiocyanate (R01931, EC 2.8.1.1). Catalysed by thiosulfate/3-mercaptopyruvate sulfurtransferase: HU725_020550; thiosulfate sulfurtransferase: glpE (HU725_001990).
* Taurine => Sulfite. Taurine + 2-Oxoglutarate + Oxygen <=> Sulfite + Aminoacetaldehyde + Succinate + CO2 (R05320, EC 1.14.11.17). Catalysed by taurine dioxygenase: tauD (HU725_001050).
* Alkanesulfonate => Sulfite. Alkanesulfonate + Reduced FMN + Oxygen <=> Aldehyde + FMN + Sulfite + H2O (R07210, EC 1.14.14.5). Catalysed by FMN reductase: msuE (HU725_009660).
* Methanesulfonic acid => Sulfite. Methanesulfonic acid + Reduced FMN + Oxygen <=> FMN + Sulfite + H2O + Formaldehyde (R10206, EC 1.14.14.34, 1.14.14.5). Catalysed by FMN reductase: msuE.

[Other genes on the map]
* HU725_021835: sulfate ABC transporter ATP-binding protein [K02045; EC 7.3.2.3]
* cysT (HU725_021845): sulfate ABC transporter permease subunit CysT [K02046]
* cysW (HU725_021840): sulfate ABC transporter permease subunit CysW [K02047]
* HU725_015705: sulfate ABC transporter substrate-binding protein [K02048]
* tauB (HU725_001060): taurine ABC transporter ATP-binding subunit [K10831; EC 7.6.2.7]
* tauA (HU725_001065): taurine ABC transporter substrate-binding protein [K15551]
* tauC (HU725_001055): taurine ABC transporter permease TauC [K15552]
* HU725_000655: ABC transporter substrate-binding protein [K15553]
* HU725_000940: ABC transporter substrate-binding protein [K15553]
* HU725_001080: sulfonate ABC transporter substrate-binding protein [K15553]
* HU725_010145: ABC transporter substrate-binding protein [K15553]
* HU725_010210: aliphatic sulfonate ABC transporter substrate-binding protein [K15553]
* HU725_011985: aliphatic sulfonate ABC transporter substrate-binding protein [K15553]
* HU725_000665: ABC transporter permease [K15554]
* HU725_000945: ABC transporter permease [K15554]
* ssuC (HU725_001090): aliphatic sulfonate ABC transporter permease SsuC [K15554]
* HU725_000660: ABC transporter ATP-binding protein [K15555; EC 7.6.2.14]
* HU725_000950: ABC transporter ATP-binding protein [K15555; EC 7.6.2.14]
* ssuB (HU725_001095): aliphatic sulfonates ABC transporter ATP-binding protein [K15555; EC 7.6.2.14]
* HU725_021850: sulfate ABC transporter substrate-binding protein [K23163]

[Modules complete in this genome]
* Cysteine biosynthesis, serine => cysteine (M00021)
* Assimilatory sulfate reduction, sulfate => H2S (M00176)
